One subsystem of EMBL GEMs Antarctobacter heliothermus DSM 11445, a genome-scale metabolic model of Antarctobacter heliothermus DSM 11445: 5 reactions and 7 genes.
The model file names no subsystems; reactions are grouped by the subsystem or pathway that their identifiers have in BiGG, VMH, KEGG or MetaCyc, so a group may be only a fragment of its pathway.

1. Malate synthase, EC 2.3.3.9
   Acetyl-CoA + Glyoxylate + H2O -> CoA + H+ + L-Malate  (cytosol)
   Genes: WP_089278757.1

2. Malic enzyme (NADP), EC 1.1.1.40
   L-Malate + NADP+ -> CO2 + NADPH + Pyruvate  (cytosol)
   Genes: WP_089276446.1 or WP_089279432.1

3. Inorganic diphosphatase, EC 3.6.1.1
   H2O + Diphosphate -> H+ + 2 Phosphate  (cytosol)
   Genes: WP_089275880.1 or WP_089277671.1 or WP_089279138.1

4. Inorganic triphosphatase, EC 3.6.1.25
   H2O + Inorganic triphosphate -> H+ + Phosphate + Diphosphate  (cytosol)
   Genes: WP_089275880.1 or WP_089277671.1

5. Phosphoenolpyruvate carboxykinase, EC 4.1.1.49
   ATP + Oxaloacetate -> ADP + CO2 + Phosphoenolpyruvate  (cytosol)
   Genes: WP_089277271.1

Genes: WP_089278757.1, WP_089276446.1, WP_089279432.1, WP_089275880.1, WP_089277671.1, WP_089279138.1, WP_089277271.1

Subsystem: Anaplerotic Reactions